A KEGG organism pathway
Organism: Strix uralensis (Ural owl) (Eukaryotes > Animals > Birds > Strigiformes)
Projected from a reference pathway through KEGG orthologs, so not all of it need apply to this organism.
Only part of this genome's gene assignments is listed here.

## Reactions
- L-Cysteine => 3-Sulfino-L-alanine. L-Cysteine + Oxygen <=> 3-Sulfino-L-alanine (R00893, EC 1.13.11.20). Catalysed by cysteine dioxygenase: CDO1 (141938049).
- L-Cysteate => Taurine. L-Cysteate <=> Taurine + CO2 (R01682, EC 4.1.1.15). Catalysed by glutamate decarboxylase: GAD2 (141942675), GAD1 (141945289).
- Taurine => 5-L-Glutamyl-taurine. (5-L-Glutamyl)-peptide + Taurine <=> Peptide + 5-L-Glutamyl-taurine (R01687, EC 2.3.2.2). Catalysed by gamma-glutamyltranspeptidase / glutathione hydrolase: GGT7 (141951622); gamma-glutamyltranspeptidase / glutathione hydrolase / leukotriene-C4 hydrolase: GGT1 (141951311), GGT5 (141951330).
- Taurine => Taurocholate. Choloyl-CoA + Taurine <=> CoA + Taurocholate (R03720, EC 2.3.1.65). Catalysed by bile acid-CoA:amino acid N-acyltransferase: 141950276.
- 3-Sulfino-L-alanine => Hypotaurine. 3-Sulfino-L-alanine <=> Hypotaurine + CO2 (R02466, EC 4.1.1.15). Catalysed by glutamate decarboxylase: GAD2, GAD1.
- Hypotaurine => Taurine. Hypotaurine + NADPH + H+ + Oxygen <=> Taurine + NADP+ + H2O (R12959, EC 1.8.1.-). Catalysed by dimethylaniline monooxygenase (N-oxide forming) / hypotaurine monooxygenase: 141946669.
- Cysteamine => Hypotaurine. Cysteamine + Oxygen <=> Hypotaurine (R02467, EC 1.13.11.19). Catalysed by cysteamine dioxygenase: ADO (141945779).

The pathway described above: Taurine and hypotaurine metabolism - Strix uralensis (Ural owl)
KEGG pathway sura00430
Class: Metabolism > Metabolism of other amino acids
